Organism: Sus scrofa

Inferred computationally, by protein orthology, from the curated human pathway; names of forms and residue numbers follow that pathway's proteins.

Steps, following the curated links (steps without a link are placed after those that make their inputs):

(1) ESTG binds ESR1:chaperone complex
Inputs: ESTG + ESR1:chaperone complex
Outputs: ESTG:ESR1:chaperone complex
Location: nucleoplasm
Where:
  ESTG = estrogen
  ESR1:chaperone complex = complex of 2 TPR-containing co-chaperones, ESR1, HSP90 dimer:ATP, 2 PTGES3
  TPR-containing co-chaperones = any of PPID, FKBP4(1-459), FKBP5, PPP5C
  HSP90 dimer:ATP = complex of 2 HSP90:ATP
  HSP90:ATP = complex of ATP, HSP-90
  HSP-90 = any of HSP90AA1, HSP90AB1
  ESTG:ESR1:chaperone complex = complex of ESTG, ESR1:chaperone complex
References, PMID: 9817749, 11478682, 12943986, 9295332, 9707442, 9183567, 15094156, 7892243, 18451092, 10822011, 11250728, 19274700, 6201744, 16809759, 10207098, 10588810, 11162936, 11795466
Next: step 3

(2) ESTG binds ESR2:chaperone complex
Inputs: ESTG + ESR2:chaperone complex
Outputs: ESTG:ESR2:chaperone complex
Location: nucleoplasm
Where:
  ESR2:chaperone complex = complex of 2 TPR-containing co-chaperones, ESR2, HSP90 dimer:ATP, 2 PTGES3
  ESTG:ESR2:chaperone complex = complex of ESTG, ESR2:chaperone complex
References, PMID: 9817749, 11478682, 12943986, 9295332, 9707442, 9183567, 15094156, 7892243, 18451092, 10822011, 11250728, 19274700, 6201744, 16809759, 10207098, 10588810, 11162936, 11795466
Next: step 3

(3) HSP90-dependent ATP hydrolysis promotes release of ESR:ESTG from chaperone complex
Inputs: ESR:ESTG:chaperone complex
Outputs: 2 TPR-containing co-chaperones + ADP + ESR:ESTG + 2 Pi + 2 PTGES3 + 2 HSP-90
Location: nucleoplasm
Enzyme or catalyst: ESR:ESTG:chaperone complex, ATP hydrolysis activity (active unit: HSP-90) (EC 3.6.1.3)
Where:
  ESR:ESTG:chaperone complex = any of ESTG:ESR1:chaperone complex, ESTG:ESR2:chaperone complex
  ESR:ESTG = any of ESR2:ESTG, ESR1:ESTG
  ESR2:ESTG = complex of ESR2, ESTG
  ESR1:ESTG = complex of ESR1, ESTG
References, PMID: 9817749, 9295332, 9707442, 9115298, 18451092, 1730655, 7906860
Next: step 4

(4) ESR dimerizes
Inputs: 2 ESR:ESTG
Outputs: ESR multimer:ESTG
Location: nucleoplasm
Where:
  ESR multimer:ESTG = any of ESR1 dimer:ESTG, ESR2 dimer:ESTG, ESR1:ESR2:ESTG
  ESR1 dimer:ESTG = complex of 2 ESTG, ESR1 homodimer
  ESR1 homodimer = complex of 2 ESR1
  ESR2 dimer:ESTG = complex of 2 ESR2, 2 ESTG
  ESR1:ESR2:ESTG = complex of 2 ESTG, ESR1:ESR2
  ESR1:ESR2 = complex of ESR1, ESR2
References, PMID: 20353944, 24071518, 3167974, 25500870, 18451092, 1720327, 8221895, 19274700, 23684889, 9346945, 25303530, 23403292, 26153859, 23375374, 23850489
Leads on, in another pathway, to: ESR1:ESTG and EP300 are recruited to TFF3 promoter; Binding of AP1 transcriptional activator complexes to CCND1 promoter; ERBB4s80 forms a complex with estrogen receptor ESR1; RUNX1 binds ESR1; ESR1:ESTG and KDM4B bind H3K9me3 target gene enhancers; Overexpressed HIST1H2AC and ESR1:ESTG bind MYC and BCL2 genes

(5) Estrogen-independent phosphorylation of ESR1 S118 by MAPK1 and MAPK3
Inputs: ATP + ESR1:chaperone complex
Outputs: TPR-containing co-chaperones + p-S118-ESR1 dimer + ADP + Pi + PTGES3 + HSP-90
Location: nucleoplasm
Enzyme or catalyst: p-T,Y MAPK dimers, protein serine/threonine kinase activity (EC 2.7.11.-)
Where:
  p-S118-ESR1 dimer = complex of 2 p-S118-ESR1
  p-S118-ESR1: with O-phospho-L-serine at 118
  p-T,Y MAPK dimers = any of p-T202, Y204 MAPK3 dimer, p-Y185,Y187 MAPK1 dimer
  p-T202, Y204 MAPK3 dimer = complex of 2 p-T202,Y204-MAPK3
  p-T202,Y204-MAPK3: with O-phospho-L-threonine at 202, O4'-phospho-L-tyrosine at 204
  p-Y185,Y187 MAPK1 dimer = complex of 2 p-T185,Y187-MAPK1
  p-T185,Y187-MAPK1: with O-phospho-L-threonine at 185, O4'-phospho-L-tyrosine at 187
References, PMID: 8232319, 7984152, 8327492, 8641283, 7784095, 17615152, 12118371, 25597633, 7689695, 8180109

(6) 27-hydroxysterol binds ESR1, ESR2
Inputs: ESR1,2 + 27-OH-CHOL
Outputs: 27-OH-CHOL:ESR1,2
Location: nucleoplasm
Where:
  ESR1,2 = any of ESR1, ESR2
  27-OH-CHOL = (25R)-cholest-5-ene-3beta,26-diol
  27-OH-CHOL:ESR1,2 = complex of ESR1,2, 27-OH-CHOL
References, PMID: 24288332, 26610607, 17873880

(7) ESR1 binds ESR1 antagonists
Inputs: ESR1 antagonists + ESR1:chaperone complex
Outputs: ESR1:ESR1 antagonists
Location: nucleoplasm
Where:
  ESR1 antagonists = any of LY-156758, ZD-9238, TSE-424, TAM, clomiphene
  LY-156758 = raloxifene [Guide to Pharmacology:2820]
  ZD-9238 = fulvestrant [Guide to Pharmacology:1015]
  TSE-424 = bazedoxifene [Guide to Pharmacology:7355]
  TAM = tamoxifen [Guide to Pharmacology:1016]
  clomiphene = clomiphene [Guide to Pharmacology:4159]
  ESR1:ESR1 antagonists = complex of ESR1 antagonists, ESR1:chaperone complex
References, PMID: 23901263, 21693498, 9357492, 20091498, 17033922, 28043088, 33046982, 14605097, 11150164, 10507743, 33151906, 9048584, 22393957, 12672240, 2011412, 20379036, 10485477

(8) ESR1 binds ESR1 agonists
Inputs: ESR1 agonists + ESR1:chaperone complex
Outputs: ESR1:ESR1 agonists
Location: nucleoplasm
Where:
  ESR1 agonists = any of stilboestrol, ethinylestradiol, TAM, tibolone
  stilboestrol = diethylstilbestrol [Guide to Pharmacology:2801]
  ethinylestradiol = ethinylestradiol [Guide to Pharmacology:7071]
  tibolone = tibolone [Guide to Pharmacology:9711]
  ESR1:ESR1 agonists = complex of ESR1 agonists, ESR1:chaperone complex
References, PMID: 11150164, 9048584, 15639680

Members (sub-pathways included) (116): A0A5K1UB41, A0A8W4FCQ5, ATF2, CARM1, CAV1, CAV2, CBFB, CCNT1, CDK9, CDKN1B, CITED1, CREBBP, DDX5, EP300, ERBB4, ESR1, ESR2, FKBP4, FKBP5, FOS, FOXA1, FOXO3, GATA3, GNAI1, GNAI2, GNAI3, GNAT3, GREB1, GTF2A1, GTF2A2, GTF2F1, GTF2F2, H2AB2, H2AC14, H2AC18, H2AC20, H2AC6, H2AC8, H2AJ, H2AX, H2AZ2, H2BC11, H2BC12, H2BC21, H2BC26, H2BC5, H2BC8, H3-3A, H3C14, H3C4, H4C11, HBEGF, HDAC1, HRAS, HSP90AA1, HSP90AB1, IGF1R, JUN, KAT2B, KAT5, KDM1A, KDM4B, KRAS, LOC100155267, MAPK1, MAPK3, MED1, MMP2, MMP3, MMP7, MMP9, NCOA1, NCOA2, NCOA3, NR5A2, NRAS, NRIP1, PDPK1, PGR, PIK3R1, PIK3R2, PIK3R3, POLR2A, POLR2B, POLR2C, POLR2D, POLR2E, POLR2F, POLR2G, POLR2H, POLR2I, POLR2J, POLR2K, POLR2L, POU2F1, PPID, PPP5C, PRKCZ, PRMT1, PTGES3, RUNX1, S1PR3, SHC1, SP1, SPHK1, SRC, STRN, TLE3, UHMK1, USF1, USF2, XPO1, YY1, ZDHHC21, ZDHHC7, ZNF217

Pathway: ESR-mediated signaling
Reactome R-SSC-8939211

Parent pathway: Signaling by Nuclear Receptors
Sub-pathways:
- Extra-nuclear estrogen signaling
- Estrogen-dependent gene expression

References, PMID: 23954741, 28539435, 27288742, 23810978